Pathway: Nitrotoluene degradation - Rhizobium indicum
KEGG pathway rii00633
Organism: Rhizobium indicum (Prokaryotes > Bacteria > Alphaproteobacteria > Rhizobium)
Projected from a reference pathway through KEGG orthologs, so not all of it need apply to this organism.
Class: Metabolism > Xenobiotics biodegradation and metabolism

Reactions:
* Trinitrotoluene => 4-Hydroxylamino-2,6-dinitrotoluene. Trinitrotoluene + 2 NADPH + 2 H+ <=> 4-Hydroxylamino-2,6-dinitrotoluene + 2 NADP+ + H2O (R08014, EC 1.-.-.-). Catalysed by N-ethylmaleimide reductase: FFM53_019905.
* Trinitrotoluene => 4-Hydroxylamino-2,6-dinitrotoluene. Trinitrotoluene + 2 NADH + 2 H+ <=> 4-Hydroxylamino-2,6-dinitrotoluene + 2 NAD+ + H2O (R08017, EC 1.-.-.-). Catalysed by N-ethylmaleimide reductase: FFM53_019905.
* Trinitrotoluene => 2-Hydroxylamino-4,6-dinitrotoluene. Trinitrotoluene + 2 NADH + 2 H+ <=> 2-Hydroxylamino-4,6-dinitrotoluene + 2 NAD+ + H2O (R08042, EC 1.-.-.-). Catalysed by N-ethylmaleimide reductase: FFM53_019905.
